Organism: Noviherbaspirillum saxi. Proteins placed by automatic annotation (unreviewed entries).

Sub-pathway: acetoacetate and fumarate from L-phenylalanine
Step 1 of 6: phenylalanine 4-monooxygenase (EC 1.14.16.1). Genes: D3871_03010 (A0A3A3FT05)
  (6R)-L-erythro-5,6,7,8-tetrahydrobiopterin + L-phenylalanine + O2 = (4aS,6R)-4a-hydroxy-L-erythro-5,6,7,8-tetrahydrobiopterin + L-tyrosine [RHEA:20273]
Step 4 of 6: homogentisate 1,2-dioxygenase (EC 1.13.11.5). Genes: hmgA (D3871_25555, A0A3A3FI11)
  homogentisate + O2 = 4-maleylacetoacetate + H(+) [RHEA:15449]

Not placed at a step:
Other members. Genes: fahA (D3871_25560, A0A3A3FJL1)

Pathway: L-phenylalanine degradation (amino-acid degradation) in Noviherbaspirillum saxi.
